Lipoprotein biosynthesis (signal peptide cleavage) in Cytobacillus oceanisediminis

Class: Protein modification. Proteins placed by automatic annotation (unreviewed entries).

Other members. Genes: lspA (IQ19_05649, A0A562J2N2), lspA (IQ19_02224, A0A562JVT1)
